TRNA-queuosine biosynthesis in Corynebacterium choanae

Class: tRNA modification. Proteins placed by automatic annotation (unreviewed entries).

Member: tRNA-guanosine(34) preQ1 transglycosylase (EC 2.4.2.29). Genes: tgt (CCHOA_11210, A0A3G6JBY3)
  7-aminomethyl-7-carbaguanine + guanosine(34) in tRNA = 7-aminomethyl-7-carbaguanosine(34) in tRNA + guanine [RHEA:24104]
